FMN biosynthesis in Ogataea parapolymorpha DL-1

Class: Cofactor biosynthesis. Proteins placed by automatic annotation (unreviewed entries).

Other members. Genes: HPODL_02072 (W1QJD8)
